EMBL GEMs Borrelia coriaceae Co53: Purine metabolism
Organism: Borrelia coriaceae Co53
3 reactions and 1 gene.
The model file names no subsystems; reactions are grouped by the subsystem or pathway that their identifiers have in BiGG, VMH, KEGG or MetaCyc, so a group may be only a fragment of its pathway.

- 5-Amino-1-(5-Phospho-D-ribosyl)imidazole-4-carboxamide + ATP + Formate → ADP + 5-Formamido-1-(5-phospho-D-ribosyl)imidazole-4-carboxamide + Phosphate in the cytosol. AICART2 (EC 6.3.4.23), no gene assigned.
- ATP + Deoxyadenosine → ADP + DAMP + H+ in the cytosol. Deoxyadenosine kinase (EC 2.7.1.76), no gene assigned.
- ATP + IDP → ADP + ITP in the cytosol. Nucleoside diphosphate kinase  ATPIDP (EC 2.7.4.6), encoded by WP_025408090.1.